Target: TNFRSF21
Organism: Homo sapiens
Evidence: text mining, prediction, high-throughput screens or automatic expansion of pathway diagrams; not curated as such by hand
Identifier: O75509
Protein name: Tumor necrosis factor receptor superfamily member 21

Text-mined or predicted regulation:
Transcription factors without a cited paper, each regulates transcription of TNFRSF21: CEBPA, E2F4, EGR1, ETS1, FOS, FOXA1, FOXP1, GATA2, GATA3, HNF4A, PRDM14, SPI1, STAT1, TAL1, TFAP2C [PAZAR, DoRothEA confidence D]; CTCF [ENCODE-proximal, PAZAR, DoRothEA confidence D]; ELF3, MAFB [ReMap, DoRothEA confidence D]; RAD21, SMC3 [ENCODE-proximal]